Organism: Platysteira castanea. Proteins placed by automatic annotation (unreviewed entries).

Sub-pathway: isopentenyl diphosphate from (R)-mevalonate
Step 1 of 3: mevalonate kinase (EC 2.7.1.36). Genes: Mvk (DYACAS_R10539, A0A7K5UX06)
  (R)-mevalonate + ATP = (R)-5-phosphomevalonate + ADP + H(+) [RHEA:17065]

Not placed at a step:
Other members. Genes: Pmvk (DYACAS_R13133, A0A7K5VV49)

Pathway: isopentenyl diphosphate biosynthesis via mevalonate pathway (isoprenoid biosynthesis) in Platysteira castanea.
